One subsystem of Path2Models BMID000000141663, a genome-scale metabolic model of Cronobacter turicensis (strain DSM 18703 / LMG 23827 / z3032): 10 reactions and 17 genes.
The model assigns no subsystems; reactions are grouped by the KEGG pathway of their KEGG reaction, so a group may be only a fragment of its pathway. Arrows are two-way because the pipeline did not curate directions.

reaction | equation | compartment | EC | gene rule | PMID
5,10-Methylenetetrahydrofolate:glycine hydroxymethyltransferase | (6R)-5,10-methylenetetrahydrofolate + H2O + glycine ⇌ L-serine + (6S)-5,6,7,8-tetrahydrofolate | intracellular | 2.1.2.1 | CTU_31400 or CTU_34540 or MetaCyc_GI0P_3216_MONOMER | -
(5-Glutamyl)-peptide:amino-acid 5-glutamyltransferase | H2O + gamma-Glutamyl-beta-cyanoalanine ⇌ H(+) + 3-cyano-L-alaninate + L-glutamate | intracellular | 2.3.2.2 | CTU_39520 | -
gamma-Glutamyl-beta-aminopropiononitrile amidohydrolase | H2O + gamma-glutamyl-beta-aminopropiononitrile ⇌ β-aminopropionitrile + L-glutamate | intracellular | 2.3.2.2 | CTU_39520 | -
RXN-5341.c | H2O + linamarin ⇌ beta-D-glucose + 2-hydroxy-2-methylpropanenitrile | intracellular | 3.2.1.21 | CTU_18660 or CTU_28010 or CTU_33910 or MetaCyc_GI0P_4386_MONOMER or MetaCyc_GI0P_590_MONOMER or MetaCyc_GI0P_2029_MONOMER or MetaCyc_GI0P_2869_MONOMER | -
RXN-9674.c | beta-D-glucose + (2R)-2-hydroxy-2-methylbutanenitrile ⇌ lotaustralin + H2O | intracellular | 3.2.1.21 | CTU_18660 or CTU_28010 or CTU_33910 or MetaCyc_GI0P_4386_MONOMER or MetaCyc_GI0P_590_MONOMER or MetaCyc_GI0P_2029_MONOMER or MetaCyc_GI0P_2869_MONOMER | -
RXN-9588.c | H2O + dhurrin ⇌ beta-D-glucose + (S)-4-hydroxymandelonitrile | intracellular | 3.2.1.-, 3.2.1.21 | CTU_18660 or CTU_28010 or CTU_33910 | -
amygdalin beta-glucosidase | H2O + (R)-amygdalin ⇌ (R)-prunasin + D-glucopyranose | intracellular | 3.2.1.117, 3.2.1.21 | CTU_18660 or CTU_28010 or CTU_33910 | -
(R)-Prunasin beta-D-glucohydrolase | H2O + (R)-prunasin ⇌ mandelonitrile + D-glucopyranose | intracellular | 3.2.1.118, 3.2.1.21 | CTU_18660 or CTU_28010 or CTU_33910 | -
L-aspartate:ammonia ligase (AMP-forming) | H(+) + diphosphate(3-) + AMP + L-asparagine zwitterion ⇌ NH4(+) + ATP + L-aspartate(1-) | intracellular | 6.3.1.1, 6.3.5.4 | CTU_42110 or CTU_12880 or CTU_18070 or MetaCyc_GI0P_1336_MONOMER or MetaCyc_GI0P_4318_MONOMER | -
L-Asparagine amidohydrolase | NH4(+) + L-aspartate(1-) ⇌ L-asparagine zwitterion + H2O | intracellular | 3.5.1.1, 3.5.1.38, 3.5.5.4 | CTU_18070 or CTU_12880 or CTU_42110 or MetaCyc_GI0P_1863_MONOMER | -

Genes: CTU_42110, CTU_12880, CTU_18070, MetaCyc_GI0P_1336_MONOMER, MetaCyc_GI0P_4318_MONOMER, MetaCyc_GI0P_1863_MONOMER, CTU_31400, CTU_34540, MetaCyc_GI0P_3216_MONOMER, CTU_39520, CTU_18660, CTU_28010, CTU_33910, MetaCyc_GI0P_4386_MONOMER, MetaCyc_GI0P_590_MONOMER, MetaCyc_GI0P_2029_MONOMER, MetaCyc_GI0P_2869_MONOMER

Subsystem: Cyanoamino acid metabolism